Protein modification > phosphorylation > protein serine/threonine phosphatase superfamily > PPM/PP2C Mn/Mg-dependent phosphatase families > clade G phosphatase (DBP)
Brassica napus, MapMan bin assignment (PLAZA 5.0)

Identifier: 18.4.25.2.7
Parent bin: Protein modification > phosphorylation > protein serine/threonine phosphatase superfamily > PPM/PP2C Mn/Mg-dependent phosphatase families

Genes assigned to this bin (19):
A01p23430 A04p00660 A04p25920 A05p11920 A05p32490 A06p04740 A09p44630 A09p54290 A09p55520 C01p29060 C04p00840 C04p15480 C04p30740 C04p63200 C05p49110 C06p02450 C08p26730 C08p37170 C08p38500
